KDO(2)-lipid A biosynthesis in Myxococcus stipitatus DSM 14675

Class: Glycolipid biosynthesis. Proteins placed by automatic annotation (unreviewed entries).

Other members. Genes: acpP (MYSTI_05227, L7UEP4)
